Organism: Mycobacteroides stephanolepidis. Proteins placed by automatic annotation (unreviewed entries).

Sub-pathway: isopentenyl diphosphate from 1-deoxy-D-xylulose 5-phosphate
Step 1 of 6: 1-deoxy-D-xylulose-5-phosphate reductoisomerase (EC 1.1.1.267). Genes: dxr (MSTE_03148, A0A1Z4EZQ7)
  2-C-methyl-D-erythritol 4-phosphate + NADP(+) = 1-deoxy-D-xylulose 5-phosphate + NADPH + H(+) [RHEA:13717]
Step 2 of 6: 2-C-methyl-D-erythritol 4-phosphate cytidylyltransferase (EC 2.7.7.60). Genes: ispD (MSTE_00523, A0A1Z4ESE7)
  2-C-methyl-D-erythritol 4-phosphate + CTP + H(+) = 4-CDP-2-C-methyl-D-erythritol + diphosphate [RHEA:13429]
Step 3 of 6: 4-(cytidine 5'-diphospho)-2-C-methyl-D-erythritol kinase (EC 2.7.1.148). Genes: ispE (MSTE_01093, A0A1Z4ETY3)
  4-CDP-2-C-methyl-D-erythritol + ATP = 4-CDP-2-C-methyl-D-erythritol 2-phosphate + ADP + H(+) [RHEA:18437]
Step 4 of 6: 2-C-methyl-D-erythritol 2,4-cyclodiphosphate synthase (EC 4.6.1.12). Genes: ispF (MSTE_00524, A0A1Z4ESC8)
  4-CDP-2-C-methyl-D-erythritol 2-phosphate = 2-C-methyl-D-erythritol 2,4-cyclic diphosphate + CMP [RHEA:23864]
Step 5 of 6: (E)-4-hydroxy-3-methylbut-2-enyl-diphosphate synthase (flavodoxin) (EC 1.17.7.3). Genes: ispG (MSTE_03146, A0A1Z4EZR2)
  (2E)-4-hydroxy-3-methylbut-2-enyl diphosphate + oxidized [flavodoxin] + H2O + 2 H(+) = 2-C-methyl-D-erythritol 2,4-cyclic diphosphate + reduced [flavodoxin] [RHEA:43604]
Step 6 of 6: 4-hydroxy-3-methylbut-2-enyl diphosphate reductase (EC 1.17.7.4). Genes: ispH (MSTE_01225, A0A1Z4EUD3)
  dimethylallyl diphosphate + 2 oxidized [2Fe-2S]-[ferredoxin] + H2O = (2E)-4-hydroxy-3-methylbut-2-enyl diphosphate + 2 reduced [2Fe-2S]-[ferredoxin] + 2 H(+) [RHEA:24825]
  isopentenyl diphosphate + 2 oxidized [2Fe-2S]-[ferredoxin] + H2O = (2E)-4-hydroxy-3-methylbut-2-enyl diphosphate + 2 reduced [2Fe-2S]-[ferredoxin] + 2 H(+) [RHEA:24488]

Pathway: isopentenyl diphosphate biosynthesis via DXP pathway (isoprenoid biosynthesis) in Mycobacteroides stephanolepidis.
